C5-branched dibasic acid metabolism in Camelus dromedarius
Subsystem of 9838 (GEMsforTrophicLevels), a genome-scale metabolic model of Camelus dromedarius. It holds 8 reactions and 3 genes.

reaction | equation | compartment | EC | gene rule | PMID
HMR_8664 | (3S)-citramalyl-CoA ⇌ H2O + itaconyl-CoA | mitochondria | 4.2.1.56 | - | -
HMR_8662 | CoA + GTP + itaconate ⇌ GDP + itaconyl-CoA + Pi | mitochondria | 6.2.1.5 | (SUCLG1 and SUCLG2) or (SUCLA2 and SUCLG1) | -
HMR_8663 | ADP + itaconyl-CoA + Pi ⇌ ATP + CoA + itaconate | mitochondria | 6.2.1.5 | (SUCLG1 and SUCLG2) or (SUCLA2 and SUCLG1) | -
HMR_8665 | (3S)-citramalyl-CoA ⇌ H2O + mesaconyl-CoA | mitochondria | 4.2.1.56 | - | -
HMR_8667 | ADP + mesaconyl-CoA + Pi ⇌ ATP + CoA + mesaconate | mitochondria | 6.2.1.5 | (SUCLG1 and SUCLG2) or (SUCLA2 and SUCLG1) | -
HMR_8668 | CoA + GTP + mesaconate ⇌ GDP + mesaconyl-CoA + Pi | mitochondria | 6.2.1.5 | (SUCLG1 and SUCLG2) or (SUCLA2 and SUCLG1) | -
HMR_8669 | H2O + mesaconyl-CoA → acetyl-CoA + pyruvate | mitochondria | - | - | -
HMR_8666 | (3S)-citramalyl-CoA → acetyl-CoA + pyruvate | mitochondria | 4.1.3.25 | - | -

Genes: SUCLG1, SUCLG2, SUCLA2